Alanine and Aspartate Metabolism in Nocardioides exalbidus DSM 22017
Subsystem of EMBL GEMs Nocardioides exalbidus DSM 22017, a genome-scale metabolic model of Nocardioides exalbidus DSM 22017. It holds 4 reactions and 5 genes.
The model file names no subsystems; reactions are grouped by the subsystem or pathway that their identifiers have in BiGG, VMH, KEGG or MetaCyc, so a group may be only a fragment of its pathway.

- L-Alanine <=> D-Alanine in the cytosol. Alanine racemase (EC 5.1.1.1), encoded by WP_090969328.1.
- 2-Oxoglutarate + L-Alanine <=> L-Glutamate + Pyruvate in the cytosol. L-alanine transaminase (EC 2.6.1.2), encoded by WP_090968565.1.
- 2-Oxoglutarate + L-Aspartate <=> L-Glutamate + Oxaloacetate in the cytosol. Aspartate transaminase (EC 2.6.1.1), encoded by WP_090967315.1 or WP_090967580.1 or WP_090968565.1.
- L-Aspartate + ATP + L-Glutamine + H2O => AMP + L-Asparagine + L-Glutamate + H+ + Diphosphate in the cytosol. Asparagine synthase (glutamine-hydrolysing) (EC 6.3.5.4), encoded by WP_090972240.1.

Genes: WP_090969328.1, WP_090968565.1, WP_090972240.1, WP_090967315.1, WP_090967580.1